Arginine and proline metabolism in Corynebacterium ciconiae DSM 44920
Subsystem of EMBL GEMs Corynebacterium ciconiae DSM 44920, a genome-scale metabolic model of Corynebacterium ciconiae DSM 44920. It holds 28 reactions and 25 genes.
The model file names no subsystems; reactions are grouped by the subsystem or pathway that their identifiers have in BiGG, VMH, KEGG or MetaCyc, so a group may be only a fragment of its pathway.

1. Acetylornithine deacetylase (ACODA), EC 3.5.1.16
   N2-Acetyl-L-ornithine + H2O => Acetate + Ornithine  (cytosol)
   Genes: WP_026161392.1

2. Ornithine carbamoyltransferase (OCBT), EC 2.1.3.3
   Carbamoyl phosphate + Ornithine <=> L-Citrulline + H+ + Phosphate  (cytosol)
   Genes: WP_018019879.1

3. Argininosuccinate synthase (ARGSS), EC 6.3.4.5
   L-Aspartate + ATP + L-Citrulline => AMP + N(omega)-(L-Arginino)succinate + H+ + Diphosphate  (cytosol)
   Genes: WP_018019876.1

4. Argininosuccinate lyase (ARGSL), EC 4.3.2.1
   N(omega)-(L-Arginino)succinate <=> L-Arginine + Fumarate  (cytosol)
   Genes: WP_018019875.1

5. L Arginine pyruvate transaminase (ARUH), EC 2.6.1.84
   L-Arginine + Pyruvate <=> L-Alanine + 2-Oxoarginine  (cytosol)
   Genes: WP_083878232.1

6. Oxoarginine decarboxylase (OARGDC), EC 4.1.1.75
   H+ + 2-Oxoarginine => CO2 + 4-Guanidinobutanal  (cytosol)
   Genes: WP_018018896.1

7. 4 Guanidinobutanoate (GDBTALDH), EC 1.2.1.54
   H2O + NAD+ + 4-Guanidinobutanal => 2 H+ + NADH + 4 Guanidinobutanoate  (cytosol)

8. 4-Guanidinobutanoate amidinohydrolase (GUDBUTNAH), EC 3.5.3.7
   H2O + 4 Guanidinobutanoate => 4-Aminobutanoate + Urea  (cytosol)
   Genes: WP_026161307.1

9. 4-aminobutyrate transaminase (ABTA), EC 2.6.1.19
   4-Aminobutanoate + 2-Oxoglutarate => L-Glutamate + Succinic semialdehyde  (cytosol)
   Genes: WP_018018674.1 or WP_018019872.1

10. N-acetylglutamate synthase (ACGS), EC 2.3.1.1
   Acetyl-CoA + L-Glutamate => N-Acetyl-L-glutamate + CoA + H+  (cytosol)
   Genes: WP_018019882.1

11. Acetylglutamate kinase (ACGK), EC 2.7.2.8
   N-Acetyl-L-glutamate + ATP => N-Acetyl-L-glutamyl 5-phosphate + ADP  (cytosol)
   Genes: WP_018019881.1

12. N-acetyl-g-glutamyl-phosphate reductase (AGPR), EC 1.2.1.38
   N-Acetyl-L-glutamate 5-semialdehyde + NADP+ + Phosphate <=> N-Acetyl-L-glutamyl 5-phosphate + H+ + NADPH  (cytosol)
   Genes: WP_018019883.1

13. Acetylornithine transaminase (ACOTA), EC 2.6.1.11
   N2-Acetyl-L-ornithine + 2-Oxoglutarate <=> N-Acetyl-L-glutamate 5-semialdehyde + L-Glutamate  (cytosol)
   Genes: WP_018019880.1

14. N-acetylornithine deacetylase (NACODA)
   N-Acetyl-L-glutamate 5-semialdehyde + H2O => Acetate + L-Glutamate 5-semialdehyde  (cytosol)
   Genes: WP_026161392.1

15. L-glutamate 5-semialdehyde dehydratase (spontaneous) (G5SADs)
   L-Glutamate 5-semialdehyde => 1-Pyrroline-5-carboxylate + H+ + H2O  (cytosol)
   Genes: none (spontaneous)

16. 1-pyrroline-5-carboxylate dehydrogenase (P5CD), EC 1.5.1.12
   1-Pyrroline-5-carboxylate + 2 H2O + NAD+ => L-Glutamate + H+ + NADH  (cytosol)
   Genes: WP_018019805.1

17. Glutamate 5-kinase (GLU5K), EC 2.7.2.11
   ATP + L-Glutamate => ADP + L-Glutamate 5-phosphate  (cytosol)
   Genes: WP_018018955.1

18. Glutamate-5-semialdehyde dehydrogenase (G5SD), EC 1.2.1.41
   L-Glutamate 5-phosphate + H+ + NADPH => L-Glutamate 5-semialdehyde + NADP+ + Phosphate  (cytosol)
   Genes: WP_018018957.1

19. Glutamate 5 semialdehyde dehydrogenase (G5SD2), EC 1.2.1.41
   L-Glutamate 5-phosphate + H+ + NADH => L-Glutamate 5-semialdehyde + NAD+ + Phosphate  (cytosol)
   Genes: WP_018018957.1

20. Pyrroline-5-carboxylate reductase (P5CR), EC 1.5.1.2
   1-Pyrroline-5-carboxylate + 2 H+ + NADPH => NADP+ + L-Proline  (cytosol)
   Genes: WP_018019465.1

21. Proline dehydrogenase (PROD2), EC 1.5.99.8
   FAD + L-Proline => 1-Pyrroline-5-carboxylate + FADH2 + H+  (cytosol)
   Genes: WP_018019805.1

22. Pyrroline-5-carboxylate reductase(nadh) (P5CRx), EC 1.5.99.8
   1-Pyrroline-5-carboxylate + 2 H+ + NADH => NAD+ + L-Proline  (cytosol)
   Genes: WP_018019465.1

23. Succinate-semialdehyde dehydrogenase (NAD) (SSALx), EC 1.2.1.24
   H2O + NAD+ + Succinic semialdehyde => 2 H+ + NADH + Succinate  (cytosol)
   Genes: WP_018018699.1 or WP_018018899.1 or (WP_018018614.1 and WP_018018875.1)

24. Succinate-semialdehyde dehydrogenase (NADP) (SSALy), EC 1.2.1.79
   H2O + NADP+ + Succinic semialdehyde => 2 H+ + NADPH + Succinate  (cytosol)
   Genes: WP_018018614.1 or WP_018018699.1 or WP_018018875.1 or WP_018018899.1 or (WP_018018614.1 and WP_018018875.1)

25. Ornithine cyclodeaminase (ORNCD), EC 4.3.1.12
   Ornithine => Ammonium + L-Proline  (cytosol)
   Genes: WP_018018903.1

26. Aminopeptidase (pro-gly) (AMPTASEPG)
   H2O + L-Prolinylglycine => Glycine + L-Proline  (cytosol)
   Genes: WP_018020343.1

27. Carbamoyl-phosphate synthase (glutamine-hydrolysing) (CBPS), EC 6.3.5.5
   2 ATP + L-Glutamine + H2O + Bicarbonate => 2 ADP + Carbamoyl phosphate + L-Glutamate + 2 H+ + Phosphate  (cytosol)
   Genes: WP_018019816.1 or WP_018019817.1

28. Putrescine Transaminase (PTRCTA), EC 2.6.1.82
   2-Oxoglutarate + Putrescine => 4-Aminobutanal + L-Glutamate  (cytosol)

Genes: WP_018018674.1, WP_018019872.1, WP_018019881.1, WP_018019882.1, WP_026161392.1, WP_018019880.1, WP_018019883.1, WP_018020343.1, WP_018019875.1, WP_018019876.1, WP_083878232.1, WP_018019816.1, WP_018019817.1, WP_018018957.1, WP_018018955.1, WP_026161307.1, WP_018018896.1, WP_018019879.1, WP_018018903.1, WP_018019805.1, WP_018019465.1, WP_018018699.1, WP_018018899.1, WP_018018614.1, WP_018018875.1